# Tryptophan metabolism - Roseovarius sp. AK1035
KEGG pathway rok00380
Organism: Roseovarius sp. AK1035 (Prokaryotes > Bacteria > Alphaproteobacteria > Roseovarius)
The steps and any description are KEGG's general ones. This genome's genes are matched to them by orthology.
Class: Metabolism > Amino acid metabolism

Reactions:
* 3-Hydroxyanthranilate => Cinnavalininate. 2 3-Hydroxyanthranilate + 4 Oxygen <=> Cinnavalininate + 2 Superoxide + 2 Hydrogen peroxide + 2 H+ (R02670, EC 1.11.1.21, 1.11.1.6). Catalysed by catalase: RAK1035_2177; catalase-peroxidase: RAK1035_0566.
* Indole-3-acetaldehyde => Indole-3-acetate. Indole-3-acetaldehyde + NAD+ + H2O <=> Indole-3-acetate + NADH + H+ (R02678, EC 1.2.1.3). Catalysed by aldehyde dehydrogenase (NAD+): RAK1035_0502, RAK1035_1522.
* (Indol-3-yl)acetamide => Indole-3-acetate. (Indol-3-yl)acetamide + H2O <=> Indole-3-acetate + Ammonia (R03096, EC 3.5.1.4). Catalysed by amidase: RAK1035_0099, RAK1035_1050, RAK1035_1646.
* 3-Indoleacetonitrile => (Indol-3-yl)acetamide. (Indol-3-yl)acetamide <=> 3-Indoleacetonitrile + H2O (R04020, EC 4.2.1.84). Catalysed by nitrile hydratase subunit alpha: RAK1035_0576; nitrile hydratase subunit beta: RAK1035_0574, RAK1035_0575.
* 2-Oxoadipate => Glutaryl-CoA. 2-Oxoadipate + CoA + NAD+ <=> Glutaryl-CoA + CO2 + NADH + H+ (R01933, EC 1.2.1.-). Catalysed by dihydrolipoyl dehydrogenase: RAK1035_0666, RAK1035_3780; 2-oxoglutarate dehydrogenase E2 component (dihydrolipoamide succinyltransferase): RAK1035_0668.
* Glutaryl-CoA => Crotonoyl-CoA. Glutaryl-CoA + Electron-transferring flavoprotein <=> Crotonoyl-CoA + Reduced electron-transferring flavoprotein + CO2 (R02488, EC 1.3.8.6). Catalysed by glutaryl-CoA dehydrogenase: RAK1035_2996.
* Crotonoyl-CoA => (S)-3-Hydroxybutanoyl-CoA. (S)-3-Hydroxybutanoyl-CoA <=> Crotonoyl-CoA + H2O (R03026, EC 4.2.1.17). Catalysed by 3-hydroxyacyl-CoA dehydrogenase / enoyl-CoA hydratase / 3-hydroxybutyryl-CoA epimerase: RAK1035_0791.
* (S)-3-Hydroxybutanoyl-CoA => Acetoacetyl-CoA. (S)-3-Hydroxybutanoyl-CoA + NAD+ <=> Acetoacetyl-CoA + NADH + H+ (R01975, EC 1.1.1.35). Catalysed by 3-hydroxyacyl-CoA dehydrogenase / enoyl-CoA hydratase / 3-hydroxybutyryl-CoA epimerase: RAK1035_0791.
* Acetoacetyl-CoA => Acetyl-CoA. 2 Acetyl-CoA <=> CoA + Acetoacetyl-CoA (R00238, EC 2.3.1.9). Catalysed by acetyl-CoA C-acetyltransferase: RAK1035_0792, RAK1035_0815, RAK1035_1340, RAK1035_1986.
* 5-Hydroxyindoleacetaldehyde => 5-Hydroxyindoleacetate. 5-Hydroxyindoleacetaldehyde + NAD+ + H2O <=> 5-Hydroxyindoleacetate + H+ + NADH (R04903, EC 1.2.1.3). Catalysed by aldehyde dehydrogenase (NAD+): RAK1035_0502, RAK1035_1522.
